ASH2L
Organism: Homo sapiens
Evidence: text mining, prediction, high-throughput screens or automatic expansion of pathway diagrams; not curated as such by hand
Identifier: Q9UBL3
Protein name: Set1/Ash2 histone methyltransferase complex subunit ASH2

Text-mined or predicted regulation:
Transcription factors without a cited paper, each regulates transcription of ASH2L: BRF2, CUX1, FOXJ2, IRF2, ZEB2 [ReMap, DoRothEA confidence D]; CEBPA, EGR1, ETS1, FOS, SPI1, STAT1 [PAZAR, DoRothEA confidence D]; CEBPB, EP300, FOXA2, HDAC2, HNF4G, HSF1, JUND, RAD21, RXRA, SP1, TBP, TCF4 [ENCODE-distal]; CTCF [ARACNe-GTEx, ENCODE-distal, PAZAR, DoRothEA confidence D]; E2F4 [ENCODE-proximal, PAZAR, DoRothEA confidence D]; FOXA1, HNF4A [ENCODE-distal, PAZAR, DoRothEA confidence D]; MYC [RegNetwork, TRED, DoRothEA confidence D]; ZFX [HOCOMOCO, ReMap, DoRothEA confidence C]